A KEGG organism pathway
Organism: Kaistella haifensis (Prokaryotes > Bacteria > Bacteroidota > Kaistella)
Derived from the reference map by orthology, which does not show that the pathway is active here.

Genes:
EG338_04240: 3'-5' exonuclease [K02342; EC 2.7.7.7]
EG338_08845: DNA polymerase III subunit epsilon [K02342; EC 2.7.7.7]
EG338_12810: 3'-5' exonuclease [K02342; EC 2.7.7.7]
dnaE (EG338_08380): DNA polymerase III subunit alpha [K02337; EC 2.7.7.7]
EG338_09685: DNA polymerase III subunit alpha [K02337; EC 2.7.7.7]
EG338_11995: DNA polymerase III subunit alpha [K02337; EC 2.7.7.7]
dnaX (EG338_09360): DNA polymerase III subunit gamma/tau [K02343; EC 2.7.7.7]
EG338_09915: DNA polymerase III subunit delta' [K02341; EC 2.7.7.7]
holA (EG338_09275): DNA polymerase III subunit delta [K02340; EC 2.7.7.7]
dnaN (EG338_10455): DNA polymerase III subunit beta [K02338; EC 2.7.7.7]
dnaB (EG338_02520): replicative DNA helicase [K02314; EC 5.6.2.3]
EG338_11465: DNA primase [K02316; EC 2.7.7.101]
ssb (EG338_08215): single-stranded DNA-binding protein [K03111]
ssb (EG338_13025): single-stranded DNA-binding protein [K03111]
EG338_02525: ribonuclease HI [K03469; EC 3.1.26.4]
EG338_05405: ribonuclease HII [K03470; EC 3.1.26.4]
ligA (EG338_10970): NAD-dependent DNA ligase LigA [K01972; EC 6.5.1.2]

Name of this pathway: DNA replication - Kaistella haifensis
KEGG pathway khi03030
Class: Genetic Information Processing > Replication and repair

A complex network of interacting proteins and enzymes is required for DNA replication. Generally, DNA replication follows a multistep enzymatic pathway. At the DNA replication fork, a DNA helicase (DnaB or MCM complex) precedes the DNA synthetic machinery and unwinds the duplex parental DNA in cooperation with the SSB or RPA. On the leading strand, replication occurs continuously in a 5 to 3 direction, whereas on the lagging strand, DNA replication occurs discontinuously by synthesis and joining of short Okazaki fragments. In prokaryotes, the leading strand replication apparatus consists of a DNA polymerase (pol III core), a sliding clamp (beta), and a clamp loader (gamma delta complex). The DNA primase (DnaG) is needed to form RNA primers. Normally, during replication of the lagging-strand DNA template, an RNA primer is removed either by an RNase H or by the 5 to 3 exonuclease activity of DNA pol I, and the DNA ligase joins the Okazaki fragments. In eukaryotes, three DNA polymerases (alpha, delta, and epsilon) have been identified. DNA primase forms a permanent complex with DNA polymerase alpha. PCNA and RFC function as a clamp and a clamp loader. FEN 1 and RNase H1 remove the RNA from the Okazaki fragments and DNA ligase I joins the DNA.
